MapMan bin: Amino acid metabolism > biosynthesis > shikimate family > tryptophan > phosphoribosyanthranilate isomerase
Species: Punica granatum
Database: MapMan bin assignment (PLAZA 5.0)
Identifier: 4.1.5.3.3
Parent bin: Amino acid metabolism > biosynthesis > shikimate family > tryptophan

Genes assigned to this bin (1):
- PGR044G0338
